Exchange and demand reactions in Borrelia duttonii Ly
Subsystem of EMBL GEMs Borrelia duttonii Ly, a genome-scale metabolic model of Borrelia duttonii Ly. It holds 100 reactions.

Boundary reactions, extracellular space, both ways: D-Glucose; H2O; H+; L-Leucine; 4-Aminobenzoate; 4-Hydroxy-L-threonine; Chloride; L-alanine-D-glutamate-meso-2,6-diaminoheptanedioate-D-alanine; Acetaldehyde; N-Acetyl-D-glucosamine; Choline; N-Acetyl-D-mannosamine; Phosphate; Riboflavin; Ammonium; Adenine; Aminoimidazole-riboside; L-Asparagine; L-Glutamine; L-Threonine; L-Arginine; AMP; Cys-Gly; Maltose; N-Acetyl-D-glucosamine(anhydrous)N-Acetylmuramic acid; D Arabinose; Fe3+; L-Lysine; Ornithine; L-Aspartate; L-Phenylalanine; Potassium; L-Proline; Butyrate (n-C4:0); Benzoate; Calcium; Chorismate; N,N'-diacetylchitobiose; Citrate; Magnesium; Mn2+; Co2+; Zinc; Succinate; CO2; Cu2+; O2; L-Glutamate; Cytidine; Deoxyadenosine; Deoxycytidine; D-Lactate; Ethanolamine; Fe2+; Folate; D-Fructose; Sn-Glycero-3-phosphocholine; Sn-Glycero-3-phosphoethanolamine; Glycerophosphoglycerol; Sn-Glycero-3-phospho-1-inositol; Glycerophosphoserine; D-Glutamate; Glycerol 3-phosphate; D-Glyceraldehyde; Glycine betaine; Glycolate; Glycerol; GMP; Guanine; Hydrogen sulfide; L-Histidine; Hypoxanthine; Hexanoate (n-C6:0); L-Isoleucine; Myo-Inositol; L-Lactate; D-Mannose 1-phosphate; D-Mannose; L-Methionine; Undecaprenyl-diphospho-N-acetylmuramoyl-(N-acetylglucosamine)-L-ala-D-glu-meso-2,6-diaminopimeloyl-D-ala-D-ala; Undecaprenyl diphosphate; NMN; Nitrite; Uridine; Phenylacetic acid; (R)-Pantothenate; Pyridoxal; Sulfate; L-Tryptophan; L-Tyrosine; L-Valine; Ribitol; Urea; D-Ribose; Sulfur; Thiamin; Undecaprenyl phosphate; Xanthosine.

Boundary reactions, cytosol, leaves the system: 5'-deoxyribose; 4-hydroxy-5-methyl-3(2H)-furanone.